DTTP biosynthesis in Staphylococcus simiae CCM 7213 = CCUG 51256

Class: Pyrimidine metabolism. Proteins placed by automatic annotation (unreviewed entries).

Member: thymidylate synthase (EC 2.1.1.45). Genes: thyA (SS7213T_12722, G5JM21)
  dUMP + (6R)-5,10-methylene-5,6,7,8-tetrahydrofolate = 7,8-dihydrofolate + dTMP [RHEA:12104]
